MapMan bin: DNA damage response > DNA repair mechanisms > mismatch repair (MMR) > MSH2-x mismatch repair heterodimers > MSH2 component
Species: Ostreococcus lucimarinus
Database: MapMan bin assignment (Mercator4 X4, Ensembl Plants 39)
Identifier: 14.5.4.1.1
Parent bin: DNA damage response > DNA repair mechanisms > mismatch repair (MMR) > MSH2-x mismatch repair heterodimers

Genes assigned to this bin (1):
- OSTLU_28688 (predicted protein)
